# Toluene degradation - Breoghania sp. L-A4
KEGG pathway brn00623
Organism: Breoghania sp. L-A4 (Prokaryotes > Bacteria > Alphaproteobacteria > Breoghania)
Derived from the reference map by orthology, which does not show that the pathway is active here.
Class: Metabolism > Xenobiotics biodegradation and metabolism

[Reactions]
4-Methylcatechol => 3-Methyl-cis,cis-hexadienedioate. 4-Methylcatechol + Oxygen <=> 3-Methyl-cis,cis-hexadienedioate (R05299, EC 1.13.11.1). Catalysed by catechol 1,2-dioxygenase: D1F64_12900.
4-Hydroxyisophthalate => 3,4-Dihydroxybenzoate. 4-Hydroxyisophthalate + Oxygen + NADH + H+ <=> 3,4-Dihydroxybenzoate + H2O + NAD+ + CO2 (R11197, EC 1.14.13.-). Catalysed by 4-hydroxyisophthalate hydroxylase: D1F64_18795.
4-Hydroxyisophthalate => 3,4-Dihydroxybenzoate. 4-Hydroxyisophthalate + Oxygen + NADPH + H+ <=> 3,4-Dihydroxybenzoate + H2O + NADP+ + CO2 (R11198, EC 1.14.13.-). Catalysed by 4-hydroxyisophthalate hydroxylase: D1F64_18795.
